# ABC transporters - Glutamicibacter sp. ZJUTW
KEGG pathway glu02010
Organism: Glutamicibacter sp. ZJUTW (Prokaryotes > Bacteria > Actinomycetota > Glutamicibacter)
Genes are placed on KEGG's reference pathway by orthology. The organism may not use every step.
Class: Environmental Information Processing > Membrane transport

Interactions and regulation (reference wiring, genes placed by orthology)
- Key: -> activation, -| inhibition, => induced expression, =| repressed expression, --- binding, -+- dissociation, ..> indirect effect, -/- lost interaction, ... state change.
- Orthophosphate is linked to the complex of F0M17_00580 [pstB] + pstA + pstC + pstS (relation type not given)
- L-Glutamine is linked to the complex of F0M17_12000 [glnQ] + F0M17_12005 [glnH] (relation type not given)
- Orthophosphoric monoester is linked to the complex of F0M17_05095 [phnC] + phnE + F0M17_05100 [phnD] (relation type not given)
- Teichoic acid is linked to the complex of F0M17_07365 [tagH] + F0M17_07360 [tagG] (relation type not given)
- Alkanesulfonate is linked to the complex of F0M17_01280 [ssuB]/F0M17_09255 [ssuB] + F0M17_01270 [ssuC]/F0M17_09250 [ssuC] + F0M17_01275 [ssuA]/F0M17_09260 [ssuA] (relation type not given)
- Spermidine/Putrescine is linked to the complex of F0M17_12690 [potA] + F0M17_12685 [potB] + F0M17_12680 [potC] + F0M17_12695 [potD] (relation type not given)
- Fe3+ is linked to the complex of F0M17_15805 [afuC] + F0M17_15800 [afuB] + F0M17_15810 [afuA] (relation type not given)
- Molybdate is linked to the complex of F0M17_02145 [modC] + modB + modA (relation type not given)
- L-Cystine is linked to the complex of F0M17_12590 [tcyC] + F0M17_12585 [tcyB] + F0M17_12580 [tcyA] (relation type not given)
- L-Glutamate is linked to the complex of F0M17_10875 [gluA] + F0M17_10890 [gluD] + F0M17_10885 [gluC] + F0M17_10880 [gluB] (relation type not given)
- Maltose/Maltodextrin is linked to ugpC (relation type not given)
- Betaine/Choline/L-Proline is linked to the complex of F0M17_05400 [opuA]/F0M17_13900 [opuA] + F0M17_05405 [opuBD] group (F0M17_05405 [opuBD], F0M17_05410 [opuBD], F0M17_13895 [opuBD], F0M17_13905 [opuBD]) + F0M17_05415 [opuC]/F0M17_11200 [opuC]/F0M17_13890 [opuC] (relation type not given)
- Galactose oligosaccharide/Cyclomaltodextrin/Maltodextrin is linked to the complex of ugpC + F0M17_06570 [ganQ] + F0M17_06565 [ganP] + F0M17_06560 [cycB] (relation type not given)
- Melibiose/Raffinose/Isomaltotriose is linked to the complex of ugpC + F0M17_01035 [msmG] + F0M17_01030 [msmF] + F0M17_01025 [msmE] (relation type not given)
- Mannitol/D-Sorbitol is linked to ugpC (relation type not given)
- D-Methionine is linked to the complex of F0M17_01305 [metN]/F0M17_10730 [metN] + F0M17_01310 [metI]/F0M17_10735 [metI] + F0M17_01315 [metQ]/F0M17_10740 [metQ] (relation type not given)
- Sucrose/Maltose/alpha,alpha-Trehalose is linked to the complex of F0M17_04480 [aglE] + ugpC + F0M17_04490 [aglG] + F0M17_04485 [aglF] (relation type not given)
- Oligopeptide is linked to the complex of F0M17_04885 [oppF] + F0M17_04880 [oppC] + F0M17_04875 [oppB] + F0M17_04870 [oppA] (relation type not given)
- Glutathione is linked to the complex of F0M17_04900 [gsiD] + F0M17_04895 [gsiC] + F0M17_04890 [gsiB] (relation type not given)
- Cellobiose is linked to the complex of ugpC + F0M17_02550 [cebG] + F0M17_02545 [cebF] + F0M17_02540 [cebE] (relation type not given)
- alpha-1,5-L-Arabinobiose/alpha-1,5-L-Arabinotriose/alpha-1,5-L-Arabinotetraose is linked to ugpC (relation type not given)
- Chitobiose is linked to ugpC (relation type not given)
- Manganese is linked to the complex of F0M17_13580 [mntA] + F0M17_13575 [mntB] + F0M17_13585 [mntC] (relation type not given)
- Coelichelin/Fe-enterobactin is linked to the complex of fepB/F0M17_07585 [fagD]/F0M17_12940 [fagD] + F0M17_12930 [fepD] + F0M17_12925 [fepG] (relation type not given)
- D-Glucose/D-Mannose is linked to ugpC (relation type not given)
- Adenosine/Inosine/Uridine is linked to the complex of F0M17_03755 [bmpA] + F0M17_03770 [nupC] + F0M17_03760 [nupA] + F0M17_03765 [nupB] (relation type not given)
- AI-2/D-Ribose/D-Xylose is linked to the complex of F0M17_13555 [rbsA] + F0M17_13550 [rbsC] + F0M17_13545 [rbsB] (relation type not given)
- Biotin is linked to the complex of F0M17_09455 [bioN] + F0M17_09450 [bioM] + F0M17_09460 [bioY] (relation type not given)
- Biotin is linked to the complex of F0M17_15135 [ecfT] + F0M17_09460 [bioY] (relation type not given)

Genes
- F0M17_01275: aliphatic sulfonate ABC transporter substrate-binding protein [K15553]
- F0M17_09260: ABC transporter substrate-binding protein [K15553]
- F0M17_01270: ABC transporter permease [K15554]
- F0M17_09250: ABC transporter permease [K15554]
- F0M17_01280: ABC transporter ATP-binding protein [K15555; EC 7.6.2.14]
- F0M17_09255: ABC transporter ATP-binding protein [K15555; EC 7.6.2.14]
- modA (F0M17_02135): molybdate ABC transporter substrate-binding protein [K02020]
- modB (F0M17_02140): molybdate ABC transporter permease subunit [K02018]
- F0M17_02145: ATP-binding cassette domain-containing protein [K02017; EC 7.3.2.5]
- F0M17_15810: extracellular solute-binding protein [K02012]
- F0M17_15800: iron ABC transporter permease [K02011]
- F0M17_15805: ABC transporter ATP-binding protein [K02010; EC 7.2.2.7]
- F0M17_12695: spermidine/putrescine ABC transporter substrate-binding protein [K11069]
- F0M17_12680: ABC transporter permease [K11070]
- F0M17_12685: ABC transporter permease [K11071]
- F0M17_12690: ABC transporter ATP-binding protein [K11072; EC 7.6.2.11]
- F0M17_05415: ABC transporter substrate-binding protein [K05845]
- F0M17_11200: hypothetical protein [K05845]
- F0M17_13890: glycine betaine ABC transporter substrate-binding protein [K05845]
- F0M17_05405: ABC transporter permease subunit [K05846]
- F0M17_05410: ABC transporter permease [K05846]
- F0M17_13895: ABC transporter permease [K05846]
- F0M17_13905: ABC transporter permease [K05846]
- F0M17_05400: ATP-binding cassette domain-containing protein [K05847; EC 7.6.2.9]
- F0M17_13900: ABC transporter ATP-binding protein [K05847; EC 7.6.2.9]
- ugpC (F0M17_02820): sn-glycerol-3-phosphate ABC transporter ATP-binding protein UgpC [K10112; EC 7.5.2.-]
- F0M17_06560: maltose ABC transporter substrate-binding protein [K15770]
- F0M17_06565: ABC transporter permease subunit [K15771]
- F0M17_06570: sugar ABC transporter permease [K15772]
- F0M17_01025: extracellular solute-binding protein [K10117]
- F0M17_01030: sugar ABC transporter permease [K10118]
- F0M17_01035: carbohydrate ABC transporter permease [K10119]
- F0M17_04480: extracellular solute-binding protein [K10232]
- F0M17_04485: sugar ABC transporter permease [K10233]
- F0M17_04490: carbohydrate ABC transporter permease [K10234]
- F0M17_02540: extracellular solute-binding protein [K10240]
- F0M17_02545: sugar ABC transporter permease [K10241]
- F0M17_02550: carbohydrate ABC transporter permease [K10242]
- F0M17_16355: sugar ABC transporter substrate-binding protein [K10546]
- F0M17_16345: sugar ABC transporter permease [K10547]
- F0M17_16350: ATP-binding cassette domain-containing protein [K10548; EC 7.5.2.-]
- F0M17_03755: BMP family ABC transporter substrate-binding protein [K07335]
- F0M17_03765: ABC transporter permease [K23535]
- F0M17_03770: ABC transporter permease [K23536]
- F0M17_03760: ABC transporter ATP-binding protein [K23537]
- F0M17_13545: D-ribose ABC transporter substrate-binding protein [K10439]
- F0M17_13550: ABC transporter permease [K10440]
- F0M17_13555: sugar ABC transporter ATP-binding protein [K10441; EC 7.5.2.7]
- rbsD (F0M17_13535): D-ribose pyranase [K06726; EC 5.4.99.62]
- pstS (F0M17_00565): phosphate ABC transporter substrate-binding protein PstS [K02040]
- pstS (F0M17_15305): phosphate ABC transporter substrate-binding protein PstS [K02040]
- pstC (F0M17_00570): phosphate ABC transporter permease subunit PstC [K02037]
- pstA (F0M17_00575): phosphate ABC transporter permease PstA [K02038]
- F0M17_00580: phosphate ABC transporter ATP-binding protein [K02036; EC 7.3.2.1]
- F0M17_05100: phosphate/phosphite/phosphonate ABC transporter substrate-binding protein [K02044]
- phnE (F0M17_05090): phosphonate ABC transporter, permease protein PhnE [K02042]
- F0M17_05095: phosphonate ABC transporter ATP-binding protein [K02041; EC 7.3.2.2]
- F0M17_12005: ABC transporter permease subunit [K10036]
- F0M17_12000: amino acid ABC transporter ATP-binding protein [K10038; EC 7.4.2.1]
- F0M17_10880: glutamate ABC transporter substrate-binding protein [K10005]
- F0M17_10885: ABC transporter permease subunit [K10006]
- F0M17_10890: amino acid ABC transporter permease [K10007]
- F0M17_10875: amino acid ABC transporter ATP-binding protein [K10008; EC 7.4.2.1]
- F0M17_12580: amino acid ABC transporter substrate-binding protein [K02424]
- F0M17_12585: ABC transporter permease subunit [K10009]
- F0M17_12590: amino acid ABC transporter ATP-binding protein [K10010; EC 7.4.2.1]
- F0M17_01315: metal ABC transporter substrate-binding protein [K02073]
- F0M17_10740: ABC transporter [K02073]
- F0M17_01310: ABC transporter permease [K02072]
- F0M17_10735: ABC transporter permease [K02072]
- F0M17_01305: methionine ABC transporter ATP-binding protein [K02071]
- F0M17_10730: ATP-binding cassette domain-containing protein [K02071]
- F0M17_04870: ABC transporter substrate-binding protein [K15580]
- F0M17_04875: ABC transporter permease [K15581]
- F0M17_04880: ABC transporter permease [K15582]
- F0M17_04885: ABC transporter ATP-binding protein [K10823]
- F0M17_04890: ABC transporter family substrate-binding protein [K13889]
- F0M17_04895: ABC transporter permease [K13890]
- F0M17_04900: ABC transporter permease [K13891]
- fepB (F0M17_01380): Fe2+-enterobactin ABC transporter substrate-binding protein [K23185]
- F0M17_07585: iron-siderophore ABC transporter substrate-binding protein [K25286]
- F0M17_12940: ABC transporter substrate-binding protein [K25286]
- F0M17_12930: iron ABC transporter permease [K23186]
- F0M17_12925: iron ABC transporter permease [K23187]
- F0M17_13585: metal ABC transporter substrate-binding protein [K11601]
- F0M17_13575: metal ABC transporter permease [K11602]
- F0M17_13580: metal ABC transporter ATP-binding protein [K11603; EC 7.2.2.5]
- F0M17_09460: BioY family transporter [K03523]
- F0M17_09455: energy-coupling factor transporter transmembrane protein EcfT [K16783]
- F0M17_09450: ABC transporter ATP-binding protein [K16784; EC 7.6.2.-]
- F0M17_15135: energy-coupling factor transporter transmembrane protein EcfT [K16785]
- F0M17_07360: ABC transporter permease [K09692]
- F0M17_07365: ABC transporter ATP-binding protein [K09693; EC 7.5.2.4]
- F0M17_06040: ABC transporter permease [K09811]
- ftsE (F0M17_06035): cell division ATP-binding protein FtsE [K09812]
- F0M17_14905: ABC transporter ATP-binding protein [K18887]
- F0M17_14900: ABC transporter ATP-binding protein [K18888]
- F0M17_13145: ABC transporter ATP-binding protein [K16012]
- F0M17_15235: ABC transporter ATP-binding protein [K16012]
- F0M17_15245: ATP-binding cassette domain-containing protein [K16013]
- cydC (F0M17_10200): thiol reductant ABC exporter subunit CydC [K16014]
- F0M17_05905: ABC-F family ATP-binding cassette domain-containing protein [K18230]
